# Fluorobenzoate degradation - Mycolicibacterium litorale
KEGG pathway mll00364
Organism: Mycolicibacterium litorale (Prokaryotes > Bacteria > Actinomycetota > Mycolicibacterium)
Derived from the reference map by orthology, which does not show that the pathway is active here.
Only part of this genome's gene assignments is listed here.
Class: Metabolism > Xenobiotics biodegradation and metabolism

[Reactions]
* Bromoxynil => 3,5-Dibromo-4-hydroxybenzamide. Bromoxynil + H2O <=> 3,5-Dibromo-4-hydroxybenzamide (R07780, EC 4.2.1.84). Catalysed by nitrile hydratase subunit alpha: B1R94_02995.
